Organism: Melospiza melodia. Proteins placed by automatic annotation (unreviewed entries).

Sub-pathway: N-acetylputrescine from putrescine
Step 1 of 1: diamine N-acetyltransferase (EC 2.3.1.57). Genes: Sat1 (MELMEL_R08935, A0A7K4PY11)
  an alkane-alpha,omega-diamine + acetyl-CoA = an N-acetylalkane-alpha,omega-diamine + CoA + H(+) [RHEA:11116]
  spermine + acetyl-CoA = N(1)-acetylspermine + CoA + H(+) [RHEA:33099]
  spermidine + acetyl-CoA = N(1)-acetylspermidine + CoA + H(+) [RHEA:28150]

Pathway: putrescine degradation (amine and polyamine degradation) in Melospiza melodia.
